Organism: Quercus lobata

Inferred computationally, by protein orthology, from the curated rice pathway; names of forms and residue numbers follow that pathway's proteins.

Steps in order:

Reaction 1: GDP-mannose 4,6-dehydratase
Reaction: GDP-Man [cytosol] → H2O [cytosol] + GDP-4-dehydro-6-deoxy-D-mannose [cytoplasm]
Enzyme or catalyst: GDP-mannose 4,6-dehydratase [Golgi membrane], GDP-mannose 4,6-dehydratase activity (EC 4.2.1.47)
Where:
  GDP-Man = GDP-alpha-D-mannose(2-)
  GDP-4-dehydro-6-deoxy-D-mannose = GDP-4-dehydro-6-deoxy-alpha-D-mannose
  GDP-mannose 4,6-dehydratase = any of GAE6, LOC115964362, GAE1, LOC115991512, QL08p052710, Homologues of NAD dependent epimerase/dehydratase family domain containing protein (LOC_OS03G17000.1), Homologues of dihydroflavonol-4-reductase (LOC_OS03G08624.1)
  Homologues of NAD dependent epimerase/dehydratase family domain containing protein (LOC_OS03G17000.1) = any of LOC115969806, LOC115958061, LOC115955813
  Homologues of dihydroflavonol-4-reductase (LOC_OS03G08624.1) = any of LOC115974197, LOC115978079
Next: step 2

Reaction 2: GDP-L-fucose synthase
Reaction: NADPH [cytosol] + GDP-4-dehydro-6-deoxy-D-mannose [cytoplasm] → NADP+ [cytosol] + GDP-Fuc [cytosol]
Enzyme or catalyst: LOC115977306 [cytosol], GDP-L-fucose synthase activity (EC 1.1.1.271)
Where:
  GDP-Fuc = GDP-L-fucose

Members (11): GAE1, GAE6, LOC115955813, LOC115958061, LOC115964362, LOC115969806, LOC115974197, LOC115977306, LOC115978079, LOC115991512, QL08p052710

Name of the pathway: GDP-L-fucose biosynthesis I (from GDP-D-mannose)
Plant Reactome R-QLO-1119620

Parent pathway: Carbohydrate metabolism